Organism: Daucus carota
Source: MapMan bin assignment (PLAZA 5.0)

Genes assigned to this bin (1):
- DCAR_009571

MapMan bin: Carbohydrate metabolism > starch metabolism > biosynthesis > plastidial phosphoglucose isomerase
Identifier: 3.2.2.1
Parent bin: Carbohydrate metabolism > starch metabolism > biosynthesis
